Glycolate biosynthesis in Metapseudomonas lalkuanensis

Class: Organic acid metabolism. Proteins placed by automatic annotation (unreviewed entries).

Sub-pathway: glycolate from 2-phosphoglycolate
Step 1 of 1: phosphoglycolate phosphatase (EC 3.1.3.18). Genes: FXN65_02680 (A0A5J6QF96)
  2-phosphoglycolate + H2O = glycolate + phosphate [RHEA:14369]
